Subunit: MAGEA2B
Organism: Homo sapiens

Predicted complexes listed under this subunit:
1. MAGEA2, ARMC12, ADAT2, ADAT3 [hu.MAP3]